One subsystem of EMBL GEMs Zymomonas mobilis subsp mobilis ATCC 10988, a genome-scale metabolic model of Zymomonas mobilis subsp mobilis ATCC 10988: 10 reactions and 1 gene.
The model file names no subsystems; reactions are grouped by the subsystem or pathway that their identifiers have in BiGG, VMH, KEGG or MetaCyc, so a group may be only a fragment of its pathway.

1. 3 Hydroxyacyl ACPCoA Transacylase
   (R)-3-Hydroxydecanoyl-[acyl-carrier protein] + CoA <-> Acyl carrier protein + (R)-Hydroxydecanoyl-CoA  (cytosol)

2. 3 Hydroxyacyl ACPCoA Transacylase
   (R)-3-Hydroxydodecanoyl-[acyl-carrier protein] + CoA <-> Acyl carrier protein + (R)-3-Hydroxydodecanoyl-CoA  (cytosol)

3. 3 Hydroxyacyl ACPCoA Transacylase
   (R)-3-Hydroxytetradecanoyl-[acyl-carrier protein] + CoA <-> Acyl carrier protein + (R)-3-hydroxytetradecanoyl-coa  (cytosol)

4. 3 Hydroxyacyl ACPCoA Transacylase
   (R)-3-Hydroxyhexanoyl-[acyl-carrier protein] + CoA <-> Acyl carrier protein + (R)-Hydroxyhexanoyl-CoA  (cytosol)

5. 3 Hydroxyacyl ACPCoA Transacylase
   (R)-3-Hydroxyoctanoyl-[acyl-carrier protein] + CoA <-> Acyl carrier protein + (R)-Hydroxyoctanoyl-CoA  (cytosol)

6. 3R  3 Hydroxyacyl CoANADP oxidoreductase, EC 1.1.1.36
   3-Oxooctanoyl-CoA + H+ + NADPH <-> NADP+ + (R)-Hydroxyoctanoyl-CoA  (cytosol)
   Genes: WP_014500333.1

7. 3R  3 Hydroxyacyl CoANADP oxidoreductase, EC 1.1.1.36
   3-Oxohexanoyl-CoA + H+ + NADPH <-> NADP+ + (R)-Hydroxyhexanoyl-CoA  (cytosol)
   Genes: WP_014500333.1

8. 3R  3 Hydroxyacyl CoANADP oxidoreductase, EC 1.1.1.36
   3-Oxotetradecanoyl-CoA + H+ + NADPH <-> NADP+ + (R)-3-hydroxytetradecanoyl-coa  (cytosol)
   Genes: WP_014500333.1

9. R  Hydroxyacyl CoANADP oxidoreductase
   3-Oxododecanoyl-CoA + H+ + NADPH <-> NADP+ + (R)-3-Hydroxydodecanoyl-CoA  (cytosol)
   Genes: WP_014500333.1

10. 3R  3 Hydroxyacyl CoANADP oxidoreductase, EC 1.1.1.36
   3-Oxodecanoyl-CoA + H+ + NADPH <-> NADP+ + (R)-Hydroxydecanoyl-CoA  (cytosol)
   Genes: WP_014500333.1

Subsystem: PHAs Metabolism